Protein translocation > chloroplast > outer envelope TOC translocation system
Lotus japonicus, MapMan bin assignment (PLAZA 5.0)

Identifier: 23.1.2
Parent bin: Protein translocation > chloroplast
Child terms with annotated genes: Protein translocation > chloroplast > outer envelope TOC translocation system > translocation channel (Toc75-III) (1); Protein translocation > chloroplast > outer envelope TOC translocation system > receptor GTPase (Toc90/120/132/159) (4); Protein translocation > chloroplast > outer envelope TOC translocation system > receptor GTPase (Toc33/Toc34) (1); Protein translocation > chloroplast > outer envelope TOC translocation system > preprotein receptor (Toc64-III) (1); Protein translocation > chloroplast > outer envelope TOC translocation system > regulatory factor (Toc12) (2); Protein translocation > chloroplast > outer envelope TOC translocation system > regulatory kinase (KOG1) (1)

Protein translocation > chloroplast > outer envelope TOC translocation system > translocation channel (Toc75-III) (1):
- Lj3g0007907

Protein translocation > chloroplast > outer envelope TOC translocation system > receptor GTPase (Toc90/120/132/159) (4):
- Lj3g0027098
- Lj4g0007473
- Lj4g0019372
- Lj4g0027590

Protein translocation > chloroplast > outer envelope TOC translocation system > receptor GTPase (Toc33/Toc34) (1):
Lj1g0025966

Protein translocation > chloroplast > outer envelope TOC translocation system > preprotein receptor (Toc64-III) (1):
- Lj4g0007471

Protein translocation > chloroplast > outer envelope TOC translocation system > regulatory factor (Toc12) (2):
Lj3g0014635 Lj3g0007846

Protein translocation > chloroplast > outer envelope TOC translocation system > regulatory kinase (KOG1) (1):
Lj5g0016331
